Organism: Zostera marina
Source: MapMan bin assignment (PLAZA 5.0)

Genes assigned to this bin (1):
- Zosma03g31950

MapMan bin: Protein modification > glycosylation > N-linked glycosylation > oligosaccharyl transferase (OST) complex > component OST3/6
Identifier: 18.1.1.5.3
Parent bin: Protein modification > glycosylation > N-linked glycosylation > oligosaccharyl transferase (OST) complex
